L-valine degradation in Pseudoduganella namucuonensis

Class: Amino-acid degradation. Proteins placed by automatic annotation (unreviewed entries).

Member: 3-hydroxyisobutyrate dehydrogenase (EC 1.1.1.31). Genes: SAMN05216552_101918 (A0A1I7KRY6), SAMN05216552_10785 (A0A1I7M7F7)
  3-hydroxy-2-methylpropanoate + NAD(+) = 2-methyl-3-oxopropanoate + NADH + H(+) [RHEA:17681]
